hexaprenyl diphosphate biosynthesis

Organism: Zea mays Tzi8
Source: MaizeGDB_E2P2_Tzi8 E2P2 pathway table (computationally predicted pathway/genome database)

Reactions in order:
1. (2E,6E)-farnesyl diphosphate + 3 3-methylbut-3-en-1-yl diphosphate => all-trans-hexaprenyl diphosphate + 3 diphosphate (EC 2.5.1.83; TRANS-PENTAPRENYLTRANSFERASE-RXN)
   enzyme: hexaprenyl-diphosphate synthase [(2E,6E)-farnesyl-diphosphate specific], encoded by Zm00042ab310420

Genes (1): Zm00042ab310420

Identifier: HEXPPSYN-PWY
Pathway class: All-trans Polyprenyl Diphosphate Biosynthesis
Linked pathways: (2E,6E)-farnesyl diphosphate -> trans, trans-farnesyl diphosphate biosynthesis -> superpathway of ergosterol biosynthesis I; all-trans-hexaprenyl diphosphate -> ubiquinol-6 biosynthesis from 4-hydroxybenzoate (eukaryotic) -> ubiquinol-6 biosynthesis from 4-aminobenzoate (yeast)
Evidence in the reference record: computational

Summary (from the reference record of this pathway):
In this pathway multiple units of isopentenyl diphosphate (IPP) undergo a series of polymerizations to form a polyisoprenoid chain.

The sequential addition of isoprenyl units to (2E,6E)-farnesyl diphosphate is performed by polyprenyl diphosphate synthase enzymes such as the Escherichia coli enzyme octaprenyl diphosphate synthase.

Additional isoprenoid units are added to a maximal length that is determined by the specific enzyme. Most organisms generate polyprenyl chains of predominantly one length. Once completed, the polyprenyl chain is incorporated into other molecules, such as quinones. The enzyme that attaches the polyprenyl chain to the quinone precursor molecule does not have a preference towards a particular length. Thus, the length of the polyprenyl chain in the mature quinone molecule is determined by the predominant polyprenyl diphosphate synthase enzyme of the organism.

In most organisms there is one type of a predominant quinone, with a specific polyprenyl chain length. However, most organisms also have minor amounts of quinones with a different polyprenyl chain length. Quinones that contain a chain of 6 isoprenyl units are not common in bacteria, although they are quite common in yeast. Among the bacteria whose primary quinone contains a 6-isoprenyl chain are members of the Gram-negative genera Helicobacter pylori [PMID 8674971], Capnocytophaga and Desulfovibrio, as well as some members of the Gram-positive genus Staphylococcus. For a review detailing the polyprenyl chain length distribution in different bacteria, see [PMID 7022156].

In Saccharomyces cerevisiae the initial addition of two isoprenyl units to form (2E,6E)-farnesyl diphosphate is catalyzed by farnesyl diphosphate synthase, encoded by FPP1. An additional unit is added by farnesyltranstransferase (encoded by BTS1), resulting in formation of geranylgeranyl diphosphate. The last enzyme in this pathway is hexaprenyl diphosphate synthase (encoded by COQ1), which adds additional isoprenoid units to a maximal length of 6 units. When yeast COQ1 mutants are complemented with homologs from other organisms, ubiquinone biosynthesis is restored, but the tail lenghth of the quinone depends on the source of the enzyme [PMID 9324242].
